A KEGG organism pathway
Organism: Aeromonas bestiarum (Prokaryotes > Bacteria > other Gammaproteobacteria > Aeromonas)
The steps and any description are KEGG's general ones. This genome's genes are matched to them by orthology.

Reaction sequence 1:
1) D-Galactose <=> alpha-D-Galactose (R10619, EC 5.1.3.3). Catalysed by aldose 1-epimerase: galM (IU367_20725).
2) alpha-D-Galactose => alpha-D-Galactose 1-phosphate. ATP + alpha-D-Galactose <=> ADP + alpha-D-Galactose 1-phosphate (R01092, EC 2.7.1.6). Catalysed by galactokinase: galK (IU367_20720).
3) alpha-D-Galactose 1-phosphate + UDP-glucose <=> UDP-alpha-D-galactose + D-Glucose 1-phosphate. UDP-glucose + alpha-D-Galactose 1-phosphate <=> D-Glucose 1-phosphate + UDP-alpha-D-galactose (R00955, EC 2.7.7.12). Catalysed by UDPglucose--hexose-1-phosphate uridylyltransferase: IU367_20715.
4) UDP-alpha-D-galactose <=> UDP-glucose. UDP-glucose <=> UDP-alpha-D-galactose (R00291, EC 5.1.3.2). Catalysed by UDP-glucose 4-epimerase: galE (IU367_05150), galE (IU367_20710).

Further reactions:
D-Tagatose 6-phosphate <=> D-Tagatose 1,6-bisphosphate. D-Tagatose 6-phosphate + ATP <=> D-Tagatose 1,6-bisphosphate + ADP (R03236, EC 2.7.1.11). Catalysed by 6-phosphofructokinase 1: pfkA (IU367_10085).
D-Tagatose 1,6-bisphosphate <=> Glycerone phosphate + D-Glyceraldehyde 3-phosphate (R01069, EC 4.1.2.40). Catalysed by tagatose 1,6-diphosphate aldolase GatY/KbaY: IU367_09055; D-tagatose-1,6-bisphosphate aldolase subunit GatZ/KbaZ: kbaZ (IU367_08990).
D-Tagatose 6-phosphate <=> D-Tagatose 1,6-bisphosphate. CTP + D-Tagatose 6-phosphate <=> CDP + D-Tagatose 1,6-bisphosphate (R03237, EC 2.7.1.11). Catalysed by 6-phosphofructokinase 1: pfkA.
D-Tagatose 6-phosphate <=> D-Tagatose 1,6-bisphosphate. UTP + D-Tagatose 6-phosphate <=> UDP + D-Tagatose 1,6-bisphosphate (R03238, EC 2.7.1.11). Catalysed by 6-phosphofructokinase 1: pfkA.
D-Tagatose 6-phosphate <=> D-Tagatose 1,6-bisphosphate. ITP + D-Tagatose 6-phosphate <=> IDP + D-Tagatose 1,6-bisphosphate (R03239, EC 2.7.1.11). Catalysed by 6-phosphofructokinase 1: pfkA.
Lactose => alpha-D-Glucose + D-Galactose. Lactose + H2O <=> alpha-D-Glucose + D-Galactose (R01678, EC 3.2.1.23). Catalysed by beta-galactosidase: IU367_20700; evolved beta-galactosidase subunit alpha: ebgA (IU367_00670); evolved beta-galactosidase subunit beta: IU367_00675.
alpha-D-Glucose <=> alpha-D-Glucose 6-phosphate. ATP + alpha-D-Glucose <=> ADP + alpha-D-Glucose 6-phosphate (R01786, EC 2.7.1.2). Catalysed by glucokinase: glk (IU367_15220).
Galactan => D-Galactose. Galactan + H2O <=> D-Galactose + Galactan (R01105, EC 3.2.1.23). Catalysed by beta-galactosidase: IU367_20700.
alpha-D-Galactosyl-(1->3)-1D-myo-inositol <=> D-Galactose + myo-Inositol. alpha-D-Galactosyl-(1->3)-1D-myo-inositol + H2O <=> myo-Inositol + D-Galactose (R01194, EC 3.2.1.22). Catalysed by alpha-galactosidase: IU367_09330.
Raffinose => Sucrose. Raffinose + H2O <=> D-Galactose + Sucrose (R01103, EC 3.2.1.22). Catalysed by alpha-galactosidase: IU367_09330.
Sucrose => D-Glucose + D-Fructose. Sucrose + H2O <=> D-Fructose + D-Glucose (R00801, EC 3.2.1.20, 3.2.1.26). Catalysed by alpha-glucosidase: malZ (IU367_20940); beta-fructofuranosidase: IU367_06630.
Raffinose => Melibiose. Raffinose + H2O <=> Melibiose + D-Fructose (R02410, EC 3.2.1.26). Catalysed by beta-fructofuranosidase: IU367_06630.
Melibiose => D-Galactose + D-Glucose. Melibiose + H2O <=> D-Galactose + D-Glucose (R01101, EC 3.2.1.22). Catalysed by alpha-galactosidase: IU367_09330.
Stachyose => D-Galactose + Raffinose. Stachyose + H2O <=> Raffinose + D-Galactose (R03634, EC 3.2.1.22). Catalysed by alpha-galactosidase: IU367_09330.
Stachyose => D-Gal alpha 1->6D-Gal alpha 1->6D-Glucose. Stachyose + H2O <=> D-Gal alpha 1->6D-Gal alpha 1->6D-Glucose + D-Fructose (R03635, EC 3.2.1.26). Catalysed by beta-fructofuranosidase: IU367_06630.
D-Gal alpha 1->6D-Gal alpha 1->6D-Glucose => Melibiose + D-Galactose. D-Gal alpha 1->6D-Gal alpha 1->6D-Glucose + H2O <=> D-Galactose + Melibiose (R05549, EC 3.2.1.22). Catalysed by alpha-galactosidase: IU367_09330.
D-Glucose 1-phosphate <=> UDP-glucose. UTP + D-Glucose 1-phosphate <=> Diphosphate + UDP-glucose (R00289, EC 2.7.7.9). Catalysed by UTP--glucose-1-phosphate uridylyltransferase: galU (IU367_17325).
D-Glucose 1-phosphate <=> alpha-D-Glucose 6-phosphate (R00959, EC 5.4.2.2). Catalysed by phosphoglucomutase: IU367_14275.
3-beta-D-Galactosyl-sn-glycerol <=> Glycerol + D-Galactose. 3-beta-D-Galactosyl-sn-glycerol + H2O <=> D-Galactose + Glycerol (R01104, EC 3.2.1.22). Catalysed by alpha-galactosidase: IU367_09330.
Epimelibiose <=> D-Mannose + D-Galactose. Epimelibiose + H2O <=> D-Mannose + D-Galactose (R01329, EC 3.2.1.22). Catalysed by alpha-galactosidase: IU367_09330.
Melibiitol <=> D-Sorbitol + D-Galactose. Melibiitol + H2O <=> D-Sorbitol + D-Galactose (R02926, EC 3.2.1.22). Catalysed by alpha-galactosidase: IU367_09330.
N-Acetyl-D-galactosamine => N-Acetyl-D-galactosamine 6-phosphate. N-Acetyl-D-galactosamine + Protein N(pi)-phospho-L-histidine <=> N-Acetyl-D-galactosamine 6-phosphate + Protein histidine (R08366, EC 2.7.1.-). Catalysed by N-acetylgalactosamine PTS system EIIA component: IU367_09025; N-acetylgalactosamine PTS system EIIB component: IU367_09010; N-acetylgalactosamine PTS system EIIC component: IU367_09015; N-acetylgalactosamine PTS system EIID component: IU367_09020.
N-Acetyl-D-galactosamine 6-phosphate => D-Galactosamine 6-phosphate. N-Acetyl-D-galactosamine 6-phosphate + H2O <=> D-Galactosamine 6-phosphate + Acetate (R05168, EC 3.5.1.-). Catalysed by N-acetylgalactosamine-6-phosphate deacetylase: nagA (IU367_09005).
D-Galactosamine 6-phosphate => D-Tagatose 6-phosphate. D-Galactosamine 6-phosphate + H2O <=> D-Tagatose 6-phosphate + Ammonia (R08365, EC 3.5.99.-). Catalysed by D-galactosamine 6-phosphate deaminase/isomerase: IU367_08995.
D-Galactosamine => D-Galactosamine 6-phosphate. D-Galactosamine + Protein N(pi)-phospho-L-histidine <=> D-Galactosamine 6-phosphate + Protein histidine (R08367, EC 2.7.1.-). Catalysed by N-acetylgalactosamine PTS system EIIA component: IU367_09025.

Compounds on the reference map, across all species:
UDP-glucose; D-Glucose; UDP-alpha-D-galactose; D-Fructose 6-phosphate; Sucrose; D-Fructose; D-Glucose 1-phosphate; Glycerone phosphate; Glycerol; D-Glyceraldehyde 3-phosphate; D-Galactose; myo-Inositol; D-Mannose; Lactose; alpha-D-Glucose; alpha-D-Galactose 1-phosphate; Raffinose; D-Glyceraldehyde; alpha-D-Glucose 6-phosphate; D-Sorbitol; D-Tagatose; D-Galactonate; alpha-D-Galactose; D-Tagatose 6-phosphate; D-Galactose 6-phosphate; N-Acetyl-D-galactosamine; 2-Dehydro-3-deoxy-D-galactonate; alpha-D-Galactosyl-(1->3)-1D-myo-inositol; 2-Dehydro-3-deoxy-6-phospho-D-galactonate; Stachyose; Galactitol; D-Galactosamine; D-Galactono-1,5-lactone; D-Galactono-1,4-lactone; UDP-alpha-D-galactofuranose; D-Tagatose 1,6-bisphosphate; Lactose 6'-phosphate; Melibiitol; Epimelibiose; 3-beta-D-Galactosyl-sn-glycerol; Melibiose; D-Gal alpha 1->6D-Gal alpha 1->6D-Glucose; Galactan; Galactitol 1-phosphate; N-Acetyl-D-galactosamine 6-phosphate; D-Galactosamine 6-phosphate

Name of this pathway: Galactose metabolism - Aeromonas bestiarum
KEGG pathway abes00052
Class: Metabolism > Carbohydrate metabolism

Modules complete in this genome:
Galactose degradation, Leloir pathway, galactose => alpha-D-glucose-1P (M00632)
UDP-Gal biosynthesis, Gal => UDP-Gal (M00554)

Related pathways:
Glycolysis / Gluconeogenesis; Pentose phosphate pathway; Pentose and glucuronate interconversions; Fructose and mannose metabolism; Amino sugar and nucleotide sugar metabolism
